L-cysteine biosynthesis in Phytohabitans houttuyneae

Class: Amino-acid biosynthesis. Proteins placed by automatic annotation (unreviewed entries).

Sub-pathway: L-cysteine from L-homocysteine and L-serine
Step 1 of 2: cystathionine beta-synthase (EC 4.2.1.22). Genes: Phou_029600 (A0A6V8K5L3)
  L-homocysteine + L-serine = L,L-cystathionine + H2O [RHEA:10112]
